Coenzyme M-coenzyme B heterodisulfide reduction in Halococcus hamelinensis 100A6

Class: Cofactor metabolism. Proteins placed by automatic annotation (unreviewed entries).

Other members. Genes: C447_00820 (M0M9S4)
